Organism: Robiginitalea biformata HTCC2501. Proteins placed by automatic annotation (unreviewed entries).

Sub-pathway: GMP from XMP (L-Gln route)
Step 1 of 1: GMP synthase (glutamine-hydrolyzing) (EC 6.3.5.2). Genes: guaA (RB2501_12502, A4CNA7)
  XMP + L-glutamine + ATP + H2O = GMP + L-glutamate + AMP + diphosphate + 2 H(+) [RHEA:11680]

Pathway: GMP biosynthesis (purine metabolism) in Robiginitalea biformata HTCC2501.
